Clusters of the STRING functional association network
Organism: Cricetulus griseus
Each line gives the genes, then the name.

Wnt5a, Wnt5b, Fzd2, I79_018312, Fzd4 -> Wnt signaling pathway, calcium modulating pathway, and Chemorepulsion of dopaminergic neuron axon
Wnt7a, Notum, Wnt2, Cer1, Porcn, Wnt7b, Wnt9b -> Mixed, incl. Wnt-7 protein, and Wnt signaling pathway involved in midbrain dopaminergic neuron differentiation
I79_007641, I79_010136, I79_015320, I79_015321, Wls -> Wnt-Frizzled-LRP5/6 complex, and Wnt-10 protein
Dkk1, Lrp6, Sost, Lrp5, Dkk2 -> Negative regulation of TCF-dependent signaling by WNT ligand antagonists
I79_000185, Nlk, Tcf7, Axin2, Gsk3b, Axin1, Apc, Apc2, Tcf7l1, I79_013844, I79_017833, Dvl1, I79_020783, Sox18, Tcf7l2 -> Transcription factor TCF/LEF, and Beta-catenin destruction complex
Nlk, Tcf7, Axin2, Gsk3b, Axin1, Apc, Apc2, Tcf7l1, Dvl1, Tcf7l2 -> Beta-catenin destruction complex, and Transcription factor TCF/LEF
Axin2, Gsk3b, Axin1, Apc, Dvl1 -> Domain present in Dishevelled and axin, and SAMP Motif
Prickle2, I79_000688, Phf23, Nkd1, Vangl2, I79_010796, I79_012253, Prickle3, Prickle4, Dvl3, I79_019398, Celsr1, Prickle1, I79_022994, I79_023738, Nkd2 -> Mixed, incl. Planar cell polarity pathway involved in neural tube closure, and Prickle/Espinas/Testin
Prickle2, I79_000688, Vangl2, I79_010796, I79_012253, Prickle3, Prickle4, I79_019398, Celsr1, Prickle1, I79_023738 -> Mixed, incl. Lateral sprouting involved in lung morphogenesis, and Prickle/Espinas/Testin
Prickle2, Vangl2, Prickle3, Prickle4, Prickle1 -> LIM3 prickle, and Vang-like protein
Phf23, Nkd1, Dvl3, I79_022994, Nkd2 -> Dishevelled family, and Dapper
Rnf6, Lgr5, Rspo1, I79_012501, Tspan12, Fzd10, Ndp, Lgr4, I79_022479, I79_022562, Rspo3 -> Mixed, incl. Regulation of FZD by ubiquitination, and Fz domain
Lgr5, Rspo1, I79_012501, Fzd10, Lgr4, Rspo3 -> R-spondin, Fu-CRD domain, and Epithelial cell proliferation involved in renal tubule morphogenesis
Ogfrl1, I79_023430, I79_024337, I79_025040, I79_025618, I79_026084 -> Glycogen synthase kinase-3 binding, and Opioid growth factor receptor
I79_000092, Rnf111, Bmp2, Rgma, Tgfbr2, Zfyve9, Bmpr2, Nog, I79_006254, Tgfbr1, I79_006745, Smad6, Smad3, Smad1, Smad2, I79_007514, Bmp7, I79_008298, Bmp6, Fst, Tgfbr3, I79_009100, Tgfb3, Smad9, Acvr1, Skil, Bmp10, Smad5, Rgmb, Smad7, Acvr2b, Gdf11, Smad4, Amhr2, Inhba, Inhbc, Inhbe, Acvr2a, Smurf1, Ski, I79_020072, I79_020073, Tgfb1, Acvrl1, Hecw2, I79_021938, I79_022080, I79_023010, I79_023775, Bmp3, Mstn, I79_024959, I79_025316, I79_025459, I79_025513, Acvr1b, I79_025783 -> Signaling by BMP, and Positive regulation of pathway-restricted SMAD protein phosphorylation
Rnf111, Bmp2, Rgma, Zfyve9, Bmpr2, Nog, I79_006254, I79_006745, Smad6, Smad3, Smad1, Smad2, I79_007514, Bmp7, I79_008298, Bmp6, Fst, Smad9, Acvr1, Skil, Bmp10, Smad5, Rgmb, Smad7, Acvr2b, Gdf11, Smad4, Amhr2, Inhba, Inhbc, Inhbe, Acvr2a, Smurf1, Ski, Acvrl1, Hecw2, I79_021938, I79_022080, I79_023775, Bmp3, Mstn, I79_024959, I79_025316, I79_025459, I79_025513, Acvr1b, I79_025783 -> Signaling by BMP, and Transforming growth factor-beta-related
Bmp2, Rgma, Bmpr2, Nog, I79_006254, I79_007514, Bmp7, Bmp6, Fst, Acvr1, Bmp10, Rgmb, Acvr2b, Gdf11, Amhr2, Inhba, Inhbc, Inhbe, Acvr2a, Acvrl1, I79_022080, I79_023775, Bmp3, Mstn, Acvr1b -> Positive regulation of pathway-restricted SMAD protein phosphorylation, and Repulsive guidance molecule
Bmp2, Bmpr2, Nog, I79_006254, Bmp7, Bmp6, Acvr1, Bmp10, Amhr2, Acvrl1 -> Transforming growth factor beta receptor activity, and Negative regulation of glomerular mesangial cell proliferation
Bmp2, Bmpr2, Bmp6, Acvr1, Amhr2 -> Transforming growth factor beta receptor activity, and Negative regulation of adherens junction organization
Fst, Acvr2b, Gdf11, Inhba, Inhbc, Inhbe, Acvr2a, I79_023775, Mstn, Acvr1b -> Inhibin binding, and Inhibin, beta C subunit
Acvr2b, Gdf11, Acvr2a, Mstn, Acvr1b -> Inhibin binding, and Negative regulation of myoblast proliferation
Dimt1, Gcc1, Ltv1, Lix1, I79_007244, Pno1, Riok3, Tsr1, Nob1, I79_024731 -> Preribosome, small subunit precursor, and Methyltransferase domain
Zfyve9, I79_006745, Smad6, Smad3, Smad1, Smad2, I79_008298, Smad9, Skil, Smad5, Smad7, Smad4, Smurf1, Ski, I79_021938, I79_024959, I79_025316, I79_025459 -> Heteromeric SMAD protein complex, and c-SKI SMAD4-binding domain
Smad6, Smad3, Smad1, Smad2, Smad9, Skil, Smad5, Smad7, Smad4, Smurf1, Ski, I79_025459 -> Domain B in dwarfin family proteins, and c-SKI SMAD4-binding domain
Smad3, Smad1, Smad2, Smad4, I79_025459 -> SMAD protein complex assembly
Smad6, Smad9, Smad5, Smad7, Smurf1 -> Mullerian duct regression, and Substrate localization to autophagosome
Dimt1, Ltv1, Lix1, Tsr1, Nob1 -> Preribosome, small subunit precursor
I79_000092, Tgfbr2, Tgfbr1, Tgfbr3, I79_009100, Tgfb3, I79_020072, I79_020073, Tgfb1, I79_023010 -> Type II transforming growth factor beta receptor binding, and Microfibril binding
Tgfbr2, Tgfbr1, Tgfbr3, Tgfb3, Tgfb1 -> Type II transforming growth factor beta receptor binding
Nodal, I79_010194, Tdgf1, CgPICR_010134, I79_014841, Gdf3 -> Nodal binding, and Left- Right determination factor
I79_000120, Sftpc, I79_003394, I79_005100, I79_010224, I79_014060, I79_014214, Twsg1, Tmem174, Erfe, H671_4g11668 -> Peptidase M12A, and BMP receptor binding
I79_000120, Sftpc, I79_003394, I79_010224, H671_4g11668 -> Bone morphogenetic protein 1/tolloid-like protein, and Descending aorta development
Asic2, I79_001070, Tead4, Scnn1a, I79_001484, Lats1, Ankrd1, Klf5, Vgll1, Kcnj1, I79_006540, I79_006541, I79_006622, Lats2, Itch, Rassf5, Amotl2, Tsc22d2, Stk3, Stk4, Nf2, I79_013769, I79_013786, I79_013867, I79_014483, Cflar, Tead1, Vgll4, I79_015580, Asic1, Wwtr1, Tead3, I79_016660, Wwp2, I79_018283, I79_018902, I79_018936, Tsc22d4, H671_4g12762, Sgk1, I79_020211, Ccn2, I79_020711, I79_021341, Sav1, I79_022874, I79_024087 -> Mixed, incl. Hippo signaling, and Epithelial sodium channel
Asic2, I79_001070, Scnn1a, Klf5, Kcnj1, I79_006540, I79_006541, Itch, Tsc22d2, I79_013769, I79_013786, Cflar, I79_015580, Asic1, Wwp2, I79_018902, I79_018936, Tsc22d4, H671_4g12762, Sgk1, I79_020211, I79_020711, I79_021341, I79_022874 -> Mixed, incl. Epithelial sodium channel, and TSC-22 / Dip / Bun
Scnn1a, Klf5, Kcnj1, I79_006540, I79_006541, Itch, Tsc22d2, I79_013769, I79_013786, Cflar, Wwp2, I79_018902, Tsc22d4, H671_4g12762, Sgk1, I79_020211, I79_020711, I79_021341, I79_022874 -> Mixed, incl. Cellular response to aldosterone, and TSC-22 / Dip / Bun
Scnn1a, Kcnj1, I79_006540, I79_006541, Tsc22d2, I79_013769, Tsc22d4, Sgk1, I79_020711, I79_021341, I79_022874 -> Cellular response to aldosterone, and TSC-22 / Dip / Bun
Scnn1a, Kcnj1, I79_013769, Sgk1, I79_020711, I79_022874 -> Cellular response to amiloride, and Glucocorticoid mediated signaling pathway
I79_006540, I79_006541, Tsc22d2, Tsc22d4, I79_021341 -> TSC-22 / Dip / Bun, and PX domain
Klf5, Itch, Cflar, Wwp2, H671_4g12762, I79_020211 -> Mixed, incl. E3 ubiquitin-protein ligase, SMURF1 type, and Satellite cell activation involved in skeletal muscle regeneration
Asic2, I79_001070, I79_015580, Asic1, I79_018936 -> Epithelial sodium channel
